(R)-pantothenate biosynthesis in Hufsiella arboris

Class: Cofactor biosynthesis. Proteins placed by automatic annotation (unreviewed entries).

Sub-pathway: (R)-pantoate from 3-methyl-2-oxobutanoate
Step 1 of 2: 3-methyl-2-oxobutanoate hydroxymethyltransferase (EC 2.1.2.11). Genes: panB (GS399_17300, A0A7K1YDS4)
  (6R)-5,10-methylene-5,6,7,8-tetrahydrofolate + 3-methyl-2-oxobutanoate + H2O = 2-dehydropantoate + (6S)-5,6,7,8-tetrahydrofolate [RHEA:11824]

Sub-pathway: beta-alanine from L-aspartate
Step 1 of 1: aspartate 1-decarboxylase (EC 4.1.1.11). Genes: panD (GS399_03385, A0A7K1Y6F9)
  L-aspartate + H(+) = beta-alanine + CO2 [RHEA:19497]

Sub-pathway: (R)-pantothenate from (R)-pantoate and beta-alanine
Step 1 of 1: pantoate--beta-alanine ligase (AMP-forming) (EC 6.3.2.1). Genes: panC (GS399_03380, A0A7K1Y6D4)
  (R)-pantoate + beta-alanine + ATP = (R)-pantothenate + AMP + diphosphate + H(+) [RHEA:10912]
